# Rsa1.0_00080.1_g00024.1 targets

Organism: Raphanus sativus
Source: PlantRegMap
Method: promoter motif matches that lie in conserved elements or pass the FunTFBS conservation filter

Targets with a functional binding site (FunTFBS) (59):
Rsa1.0_03767.1_g00003.1, Rsa1.0_00992.1_g00005.1, Rsa1.0_00604.1_g00024.1, Rsa1.0_05428.1_g00003.1, Rsa1.0_02050.1_g00002.1, Rsa1.0_02040.1_g00006.1, Rsa1.0_00058.1_g00023.1, Rsa1.0_00775.1_g00009.1, Rsa1.0_00201.1_g00015.1, Rsa1.0_00592.1_g00006.1, Rsa1.0_00556.1_g00036.1, Rsa1.0_04269.1_g00003.1, Rsa1.0_03909.1_g00001.1, Rsa1.0_00163.1_g00026.1, Rsa1.0_01779.1_g00008.1, Rsa1.0_03508.1_g00001.1, Rsa1.0_03997.1_g00002.1, Rsa1.0_00108.1_g00026.1, Rsa1.0_00875.1_g00001.1, Rsa1.0_00019.1_g00025.1, Rsa1.0_00087.1_g00063.1, Rsa1.0_00026.1_g00046.1, Rsa1.0_01920.1_g00002.1, Rsa1.0_05474.1_g00003.1, Rsa1.0_00149.1_g00025.1,
Rsa1.0_06156.1_g00002.1, Rsa1.0_01647.1_g00007.1, Rsa1.0_01178.1_g00004.1, Rsa1.0_00929.1_g00005.1, Rsa1.0_00194.1_g00015.1, Rsa1.0_00753.1_g00015.1, Rsa1.0_00328.1_g00015.1, Rsa1.0_00823.1_g00010.1, Rsa1.0_00285.1_g00017.1, Rsa1.0_02996.1_g00004.1, Rsa1.0_01855.1_g00009.1, Rsa1.0_00533.1_g00018.1, Rsa1.0_00648.1_g00014.1, Rsa1.0_00123.1_g00019.1, Rsa1.0_01808.1_g00007.1, Rsa1.0_00376.1_g00016.1, Rsa1.0_01485.1_g00004.1, Rsa1.0_00077.1_g00006.1, Rsa1.0_02050.1_g00001.1, Rsa1.0_03015.1_g00004.1, Rsa1.0_04780.1_g00003.1, Rsa1.0_00356.1_g00007.1, Rsa1.0_00048.1_g00004.1, Rsa1.0_00108.1_g00067.1, Rsa1.0_05192.1_g00003.1,
Rsa1.0_01750.1_g00007.1, Rsa1.0_04545.1_g00002.1, Rsa1.0_00592.1_g00004.1, Rsa1.0_03698.1_g00001.1, Rsa1.0_00376.1_g00017.1, Rsa1.0_06022.1_g00003.1, Rsa1.0_00119.1_g00033.1, Rsa1.0_00237.1_g00032.1, Rsa1.0_01400.1_g00011.1

Targets with a motif in a conserved element (209):
Rsa1.0_00006.1_g00024.1, Rsa1.0_00009.1_g00006.1, Rsa1.0_00011.1_g00020.1, Rsa1.0_00015.1_g00069.1, Rsa1.0_00015.1_g00080.1, Rsa1.0_00016.1_g00017.1, Rsa1.0_00016.1_g00065.1, Rsa1.0_00019.1_g00007.1, Rsa1.0_00022.1_g00023.1, Rsa1.0_00039.1_g00006.1, Rsa1.0_00041.1_g00008.1, Rsa1.0_00044.1_g00040.1, Rsa1.0_00048.1_g00035.1, Rsa1.0_00049.1_g00006.1, Rsa1.0_00055.1_g00057.1, Rsa1.0_00064.1_g00006.1, Rsa1.0_00064.1_g00020.1, Rsa1.0_00065.1_g00071.1, Rsa1.0_00066.1_g00020.1, Rsa1.0_00069.1_g00025.1, Rsa1.0_00072.1_g00001.1, Rsa1.0_00073.1_g00012.1, Rsa1.0_00076.1_g00006.1, Rsa1.0_00080.1_g00016.1, Rsa1.0_00080.1_g00017.1,
Rsa1.0_00081.1_g00030.1, Rsa1.0_00083.1_g00017.1, Rsa1.0_00087.1_g00107.1, Rsa1.0_00088.1_g00013.1, Rsa1.0_00100.1_g00035.1, Rsa1.0_00104.1_g00015.1, Rsa1.0_00104.1_g00065.1, Rsa1.0_00105.1_g00026.1, Rsa1.0_00106.1_g00003.1, Rsa1.0_00107.1_g00017.1, Rsa1.0_00108.1_g00058.1, Rsa1.0_00119.1_g00028.1, Rsa1.0_00121.1_g00037.1, Rsa1.0_00128.1_g00055.1, Rsa1.0_00145.1_g00026.1, Rsa1.0_00150.1_g00002.1, Rsa1.0_00153.1_g00032.1, Rsa1.0_00153.1_g00040.1, Rsa1.0_00161.1_g00029.1, Rsa1.0_00162.1_g00004.1, Rsa1.0_00164.1_g00007.1, Rsa1.0_00180.1_g00011.1, Rsa1.0_00191.1_g00007.1, Rsa1.0_00191.1_g00023.1, Rsa1.0_00196.1_g00015.1,
Rsa1.0_00197.1_g00006.1, Rsa1.0_00200.1_g00023.1, Rsa1.0_00203.1_g00013.1, Rsa1.0_00206.1_g00005.1, Rsa1.0_00215.1_g00004.1, Rsa1.0_00215.1_g00013.1, Rsa1.0_00222.1_g00001.1, Rsa1.0_00222.1_g00021.1, Rsa1.0_00224.1_g00005.1, Rsa1.0_00244.1_g00004.1, Rsa1.0_00248.1_g00002.1, Rsa1.0_00271.1_g00011.1, Rsa1.0_00277.1_g00019.1, Rsa1.0_00288.1_g00013.1, Rsa1.0_00300.1_g00003.1, Rsa1.0_00307.1_g00009.1, Rsa1.0_00309.1_g00007.1, Rsa1.0_00326.1_g00008.1, Rsa1.0_00336.1_g00032.1, Rsa1.0_00341.1_g00038.1, Rsa1.0_00343.1_g00004.1, Rsa1.0_00343.1_g00005.1, Rsa1.0_00344.1_g00016.1, Rsa1.0_00349.1_g00017.1, Rsa1.0_00351.1_g00004.1,
Rsa1.0_00358.1_g00003.1, Rsa1.0_00362.1_g00032.1, Rsa1.0_00405.1_g00016.1, Rsa1.0_00409.1_g00015.1, Rsa1.0_00411.1_g00010.1, Rsa1.0_00413.1_g00005.1, Rsa1.0_00427.1_g00013.1, Rsa1.0_00433.1_g00008.1, Rsa1.0_00451.1_g00008.1, Rsa1.0_00455.1_g00004.1, Rsa1.0_00458.1_g00005.1, Rsa1.0_00476.1_g00034.1, Rsa1.0_00503.1_g00017.1, Rsa1.0_00509.1_g00008.1, Rsa1.0_00527.1_g00012.1, Rsa1.0_00537.1_g00012.1, Rsa1.0_00547.1_g00012.1, Rsa1.0_00618.1_g00012.1, Rsa1.0_00630.1_g00011.1, Rsa1.0_00642.1_g00021.1, Rsa1.0_00642.1_g00025.1, Rsa1.0_00655.1_g00015.1, Rsa1.0_00657.1_g00009.1, Rsa1.0_00679.1_g00013.1, Rsa1.0_00683.1_g00016.1,
Rsa1.0_00704.1_g00004.1, Rsa1.0_00706.1_g00035.1, Rsa1.0_00714.1_g00012.1, Rsa1.0_00745.1_g00005.1, Rsa1.0_00870.1_g00009.1, Rsa1.0_00877.1_g00008.1, Rsa1.0_00888.1_g00007.1, Rsa1.0_00897.1_g00011.1, Rsa1.0_00917.1_g00004.1, Rsa1.0_00930.1_g00005.1, Rsa1.0_00947.1_g00004.1, Rsa1.0_00954.1_g00016.1, Rsa1.0_00962.1_g00006.1, Rsa1.0_00964.1_g00019.1, Rsa1.0_00964.1_g00025.1, Rsa1.0_01026.1_g00007.1, Rsa1.0_01029.1_g00026.1, Rsa1.0_01030.1_g00006.1, Rsa1.0_01042.1_g00012.1, Rsa1.0_01050.1_g00004.1, Rsa1.0_01092.1_g00008.1, Rsa1.0_01093.1_g00009.1, Rsa1.0_01113.1_g00002.1, Rsa1.0_01149.1_g00007.1, Rsa1.0_01159.1_g00002.1,
Rsa1.0_01170.1_g00006.1, Rsa1.0_01170.1_g00016.1, Rsa1.0_01220.1_g00005.1, Rsa1.0_01254.1_g00002.1, Rsa1.0_01296.1_g00001.1, Rsa1.0_01315.1_g00004.1, Rsa1.0_01355.1_g00010.1, Rsa1.0_01363.1_g00007.1, Rsa1.0_01424.1_g00005.1, Rsa1.0_01425.1_g00009.1, Rsa1.0_01484.1_g00005.1, Rsa1.0_01531.1_g00001.1, Rsa1.0_01536.1_g00007.1, Rsa1.0_01549.1_g00007.1, Rsa1.0_01561.1_g00008.1, Rsa1.0_01562.1_g00003.1, Rsa1.0_01657.1_g00005.1, Rsa1.0_01679.1_g00003.1, Rsa1.0_01682.1_g00001.1, Rsa1.0_01783.1_g00003.1, Rsa1.0_01788.1_g00008.1, Rsa1.0_01832.1_g00007.1, Rsa1.0_01832.1_g00008.1, Rsa1.0_01845.1_g00001.1, Rsa1.0_01873.1_g00001.1,
Rsa1.0_01895.1_g00003.1, Rsa1.0_01939.1_g00004.1, Rsa1.0_01989.1_g00006.1, Rsa1.0_02073.1_g00003.1, Rsa1.0_02123.1_g00004.1, Rsa1.0_02170.1_g00007.1, Rsa1.0_02179.1_g00003.1, Rsa1.0_02181.1_g00001.1, Rsa1.0_02221.1_g00007.1, Rsa1.0_02223.1_g00003.1, Rsa1.0_02315.1_g00002.1, Rsa1.0_02324.1_g00003.1, Rsa1.0_02401.1_g00006.1, Rsa1.0_02402.1_g00002.1, Rsa1.0_02459.1_g00003.1, Rsa1.0_02695.1_g00002.1, Rsa1.0_02748.1_g00004.1, Rsa1.0_02785.1_g00001.1, Rsa1.0_02787.1_g00001.1, Rsa1.0_02794.1_g00001.1, Rsa1.0_02799.1_g00003.1, Rsa1.0_02826.1_g00002.1, Rsa1.0_02839.1_g00002.1, Rsa1.0_02922.1_g00002.1, Rsa1.0_02935.1_g00005.1,
Rsa1.0_03119.1_g00005.1, Rsa1.0_03125.1_g00005.1, Rsa1.0_03159.1_g00001.1, Rsa1.0_03169.1_g00005.1, Rsa1.0_03280.1_g00008.1, Rsa1.0_03310.1_g00001.1, Rsa1.0_03338.1_g00003.1, Rsa1.0_03406.1_g00002.1, Rsa1.0_03539.1_g00004.1, Rsa1.0_03560.1_g00004.1, Rsa1.0_03561.1_g00005.1, Rsa1.0_03831.1_g00001.1, Rsa1.0_03898.1_g00008.1, Rsa1.0_03940.1_g00003.1, Rsa1.0_04123.1_g00004.1, Rsa1.0_04321.1_g00002.1, Rsa1.0_04493.1_g00001.1, Rsa1.0_04626.1_g00003.1, Rsa1.0_04664.1_g00002.1, Rsa1.0_04679.1_g00003.1, Rsa1.0_04786.1_g00003.1, Rsa1.0_04915.1_g00002.1, Rsa1.0_05030.1_g00001.1, Rsa1.0_05206.1_g00003.1, Rsa1.0_05680.1_g00001.1,
Rsa1.0_05984.1_g00001.1, Rsa1.0_06111.1_g00001.1, Rsa1.0_06141.1_g00003.1, Rsa1.0_06225.1_g00002.1, Rsa1.0_06460.1_g00001.1, Rsa1.0_06683.1_g00001.1, Rsa1.0_06683.1_g00002.1, Rsa1.0_06727.1_g00001.1, Rsa1.0_15820.1_g00002.1
